C5-Branched dibasic acid metabolism - Pseudomonas corrugata
KEGG pathway pcg00660
Organism: Pseudomonas corrugata (Prokaryotes > Bacteria > other Gammaproteobacteria > Pseudomonas)
Projected from a reference pathway through KEGG orthologs, so not all of it need apply to this organism.
Only part of this genome's gene assignments is listed here.
Class: Metabolism > Carbohydrate metabolism

Reactions:
D-erythro-3-Methylmalate <=> 2-Oxobutanoate. 2-Oxobutanoate + CO2 + NADH + H+ <=> D-erythro-3-Methylmalate + NAD+ (R00994, EC 1.1.1.85). Catalysed by 3-isopropylmalate dehydrogenase: AXG94_06335.
Pyruvate => (S)-2-Acetolactate. (S)-2-Acetolactate + CO2 <=> 2 Pyruvate (R00226, EC 2.2.1.6). Catalysed by acetolactate synthase I/III small subunit: ilvH (AXG94_10805).
Itaconate <=> Itaconyl-CoA. ATP + Itaconate + CoA <=> ADP + Orthophosphate + Itaconyl-CoA (R02404, EC 6.2.1.5). Catalysed by succinyl-CoA synthetase alpha subunit: AXG94_07540; succinyl-CoA synthetase beta subunit: sucC (AXG94_07545).
